A KEGG organism pathway
Organism: Mesorhizobium erdmanii (Prokaryotes > Bacteria > Alphaproteobacteria > Mesorhizobium)
Derived from the reference map by orthology, which does not show that the pathway is active here.

Reactions:
2-Hydroxy-2,4-pentadienoate => 4-Hydroxy-2-oxopentanoate. 2-Hydroxy-2,4-pentadienoate + H2O <=> 4-Hydroxy-2-oxopentanoate (R02601, EC 4.2.1.80). Catalysed by 2-keto-4-pentenoate hydratase: EB233_24335.
2-Hydroxymuconate <=> gamma-Oxalocrotonate (R03966, EC 5.3.2.6). Catalysed by 4-oxalocrotonate tautomerase: EB233_23840, EB233_05035.

Name of this pathway: Dioxin degradation - Mesorhizobium erdmanii
KEGG pathway merd00621
Class: Metabolism > Xenobiotics biodegradation and metabolism

Dioxins and dioxin-like compounds, including PCDDs, PCDFs and PCBs, are persistent organic pollutants (POPs) that are resistant to environmental degradation. However, POPs can be degraded by certain microorganisms with acquisition of a novel set of enzymes, such as biphenyl degradation by Paraburkholderia xenovorans LB400 involving four novel enzymes encoded in operon-like structures. DDT, another POP, and carbazol are also known to be degraded in similar pathways.
